Arginine biosynthesis - Streptomyces ambofaciens
KEGG pathway samb00220
Organism: Streptomyces ambofaciens (Prokaryotes > Bacteria > Actinomycetota > Streptomyces)
The steps and any description are KEGG's general ones. This genome's genes are matched to them by orthology.
Class: Metabolism > Amino acid metabolism

[Ornithine biosynthesis, glutamate => ornithine (module M00028, complete in this genome)]
(1) L-Glutamate => N-Acetyl-L-glutamate. Acetyl-CoA + L-Glutamate <=> CoA + N-Acetyl-L-glutamate (R00259, EC 2.3.1.1). Catalysed by amino-acid N-acetyltransferase: argA (SAM23877_4187); glutamate N-acetyltransferase / amino-acid N-acetyltransferase: argJ (SAM23877_1634); N-acetylglutamate synthase: SAM23877_4912.
(2) N-Acetyl-L-glutamate => N-Acetyl-L-glutamate 5-phosphate. ATP + N-Acetyl-L-glutamate <=> ADP + N-Acetyl-L-glutamate 5-phosphate (R02649, EC 2.7.2.8). Catalysed by acetylglutamate kinase: argB (SAM23877_1633).
(3) N-Acetyl-L-glutamate 5-phosphate => N-Acetyl-L-glutamate 5-semialdehyde. N-Acetyl-L-glutamate 5-semialdehyde + Orthophosphate + NADP+ <=> N-Acetyl-L-glutamate 5-phosphate + NADPH + H+ (R03443, EC 1.2.1.38). Catalysed by N-acetyl-gamma-glutamyl-phosphate reductase: argC (SAM23877_1635).
(4) N-Acetyl-L-glutamate 5-semialdehyde => N-Acetylornithine. N-Acetylornithine + 2-Oxoglutarate <=> N-Acetyl-L-glutamate 5-semialdehyde + L-Glutamate (R02283, EC 2.6.1.11). Catalysed by acetylornithine/N-succinyldiaminopimelate aminotransferase: argD (SAM23877_1632).
(5) N-Acetylornithine <=> L-Ornithine. N-Acetylornithine + L-Glutamate <=> L-Ornithine + N-Acetyl-L-glutamate (R02282, EC 2.3.1.35). Catalysed by glutamate N-acetyltransferase / amino-acid N-acetyltransferase: argJ.

[Ornithine-ammonia cycle (module M00978, complete in this genome)]
(1) Ammonia => L-Glutamine. ATP + L-Glutamate + Ammonia <=> ADP + Orthophosphate + L-Glutamine (R00253, EC 6.3.1.2). Catalysed by glutamine synthetase: SAM23877_1667, SAM23877_7496, SAM23877_0177, glnA (SAM23877_2293), glnII (SAM23877_2301), glnA (SAM23877_2329), SAM23877_6449.
(2) L-Glutamine => Carbamoyl phosphate. 2 ATP + L-Glutamine + HCO3- + H2O <=> 2 ADP + Orthophosphate + L-Glutamate + Carbamoyl phosphate (R00575, EC 6.3.5.5). Catalysed by carbamoyl-phosphate synthase large subunit: carB (SAM23877_1535); carbamoyl-phosphate synthase small subunit: carA (SAM23877_1536).
(3) Carbamoyl phosphate => L-Citrulline. Carbamoyl phosphate + L-Ornithine <=> Orthophosphate + L-Citrulline (R01398, EC 2.1.3.3). Catalysed by ornithine carbamoyltransferase: argI (SAM23877_5691).
(4) L-Citrulline => N-(L-Arginino)succinate. ATP + L-Citrulline + L-Aspartate <=> AMP + Diphosphate + N-(L-Arginino)succinate (R01954, EC 6.3.4.5). Catalysed by argininosuccinate synthase: argG (SAM23877_1051).
(5) N-(L-Arginino)succinate => L-Arginine. N-(L-Arginino)succinate <=> Fumarate + L-Arginine (R01086, EC 4.3.2.1). Catalysed by argininosuccinate lyase: argH (SAM23877_1625).
(6) L-Arginine => CO2 + Ammonia. Reaction R13308. No gene is listed for this step.

[Further reactions]
- L-Glutamate <=> Ammonia. L-Glutamate + NAD+ + H2O <=> 2-Oxoglutarate + Ammonia + NADH + H+ (R00243, EC 1.4.1.2). Catalysed by glutamate dehydrogenase: gdhB (SAM23877_3038).
- L-Glutamate <=> Ammonia. L-Glutamate + NADP+ + H2O <=> 2-Oxoglutarate + Ammonia + NADPH + H+ (R00248, EC 1.4.1.4). Catalysed by glutamate dehydrogenase (NADP+): gdhA (SAM23877_4496).
- L-Arginine <=> L-Citrulline. L-Arginine + H2O <=> L-Citrulline + Ammonia (R00552, EC 3.5.3.6). Catalysed by arginine deiminase: arcA (SAM23877_5690), arcA (SAM23877_6916).
- Urea => Ammonia + HCO3-. Urea + 2 H2O <=> HCO3- + 2 Ammonia (R13420, EC 3.5.1.5). Catalysed by urease subunit alpha: ureC (SAM23877_0071), ureC (SAM23877_1319), ureC (SAM23877_7601), ureC (SAM23877_5278); urease subunit beta: ureB (SAM23877_1320); urease subunit gamma: ureA (SAM23877_1321); urease subunit gamma/beta: ureAB (SAM23877_0070), ureAB (SAM23877_7602), ureAB (SAM23877_5277).
- 2-Oxoglutarate => L-Glutamate. L-Alanine + 2-Oxoglutarate <=> Pyruvate + L-Glutamate (R00258, EC 2.6.1.2). Catalysed by alanine-synthesizing transaminase: yfbQ (SAM23877_5960), yfbQ (SAM23877_4797).
- 2-Oxoglutarate => L-Glutamate. L-Aspartate + 2-Oxoglutarate <=> Oxaloacetate + L-Glutamate (R00355, EC 2.6.1.1). Catalysed by aspartate aminotransferase: aspC (SAM23877_4464).

[Modules complete in this genome]
- Ornithine biosynthesis, glutamate => ornithine (M00028)
- Arginine biosynthesis, ornithine => arginine (M00844)
- Ornithine-ammonia cycle (M00978)
